MapMan bin: Cell cycle organisation > mitosis and meiosis > chromatin condensation > condensin I/II complex > component CAP-E2/SMC2
Species: Zostera marina
Database: MapMan bin assignment (PLAZA 5.0)
Identifier: 13.3.1.1.2
Parent bin: Cell cycle organisation > mitosis and meiosis > chromatin condensation > condensin I/II complex

Genes assigned to this bin (1):
- Zosma04g20620
